One subsystem of EMBL GEMs Leeuwenhoekiella blandensis MED217, a genome-scale metabolic model of Leeuwenhoekiella blandensis MED217: 7 reactions and 10 genes.
The model file names no subsystems; reactions are grouped by the subsystem or pathway that their identifiers have in BiGG, VMH, KEGG or MetaCyc, so a group may be only a fragment of its pathway.

1. Alanine racemase, EC 5.1.1.1
   L-Alanine <=> D-Alanine  (cytosol)
   Genes: alr

2. D-Amino acid dehydrogenase, EC 1.4.99.1
   D-Alanine + Flavin adenine dinucleotide oxidized + H2O => Flavin adenine dinucleotide reduced + Ammonium + Pyruvate  (cytosol)
   Genes: MED217_RS02200

3. L-alanine transaminase, EC 2.6.1.2
   2-Oxoglutarate + L-Alanine <=> L-Glutamate + Pyruvate  (cytosol)
   Genes: MED217_RS15130

4. Aspartate transaminase, EC 2.6.1.1
   2-Oxoglutarate + L-Aspartate <=> L-Glutamate + Oxaloacetate  (cytosol)
   Genes: MED217_RS04810 or MED217_RS15130 or MED217_RS15665 or MED217_RS16605

5. L-asparaginase, EC 3.5.1.38
   L-Asparagine + H2O => L-Aspartate + Ammonium  (periplasm)
   Genes: MED217_RS05580 or MED217_RS16260

6. L-asparaginase, EC 3.5.1.38
   L-Asparagine + H2O => L-Aspartate + Ammonium  (cytosol)
   Genes: MED217_RS00170 or MED217_RS05580 or MED217_RS16260

7. Asparagine synthase (glutamine-hydrolysing), EC 6.3.5.4
   L-Aspartate + ATP + L-Glutamine + H2O => AMP + L-Asparagine + L-Glutamate + H+ + Diphosphate  (cytosol)
   Genes: asnB

Subsystem: Alanine and Aspartate Metabolism